EMBL GEMs Thioclava atlantica 13D2W 2: Pyrimidine metabolism
Organism: Thioclava atlantica 13D2W 2
3 reactions and 2 genes.
The model file names no subsystems; reactions are grouped by the subsystem or pathway that their identifiers have in BiGG, VMH, KEGG or MetaCyc, so a group may be only a fragment of its pathway.

- Cytidine + ITP -> CMP + H+ + IDP in the cytosol. ITP:cytidine 5'-phosphotransferase (EC 2.7.1.48), encoded by WP_051855527.1.
- DUMP + H+ + 5,10-Methylenetetrahydrofolate + NADPH -> DTMP + NADP+ + 5,6,7,8-Tetrahydrofolate in the cytosol. Thymidylate synthase (FAD dependent) (EC 2.1.1.148), encoded by WP_038142510.1.
- ITP + Uridine -> H+ + IDP + UMP in the cytosol. Uridine kinase (ITP:Uridine) (EC 2.7.1.48), encoded by WP_051855527.1.

Genes: WP_051855527.1, WP_038142510.1